A KEGG organism pathway
Organism: Chanodichthys erythropterus (predatory carp) (Eukaryotes > Animals > Fishes > Cypriniformes)
Projected from a reference pathway through KEGG orthologs, so not all of it need apply to this organism.

Reaction sequence 1
(1) trans,trans-Farnesyl diphosphate => Presqualene diphosphate. 2 trans,trans-Farnesyl diphosphate <=> Diphosphate + Presqualene diphosphate (R00702, EC 2.5.1.21). Catalysed by farnesyl-diphosphate farnesyltransferase: fdft1 (137019255).
(2) Presqualene diphosphate => Squalene. Presqualene diphosphate + NADPH + H+ <=> Diphosphate + Squalene + NADP+ (R02872, EC 2.5.1.21). Catalysed by farnesyl-diphosphate farnesyltransferase: fdft1.
(3) Squalene => (S)-2,3-Epoxysqualene. Squalene + Oxygen + [Reduced NADPH---hemoprotein reductase] <=> (S)-2,3-Epoxysqualene + [Oxidized NADPH---hemoprotein reductase] + H2O (R02874, EC 1.14.14.17). Catalysed by squalene monooxygenase: sqleb (137002152), sqlea (137027983).
(4) (S)-2,3-Epoxysqualene <=> Lanosterol (R03199, EC 5.4.99.7). Catalysed by lanosterol synthase: lss (137035751).
(5) Lanosterol => 4,4-Dimethyl-5alpha-cholesta-8,14,24-trien-3beta-ol. Lanosterol + 3 [Reduced NADPH---hemoprotein reductase] + 3 Oxygen <=> 4,4-Dimethyl-5alpha-cholesta-8,14,24-trien-3beta-ol + Formate + 3 [Oxidized NADPH---hemoprotein reductase] + 4 H2O (R05640, EC 1.14.14.154). Catalysed by sterol 14alpha-demethylase: cyp51a1 (137037758).
(6) 4,4-Dimethyl-5alpha-cholesta-8,14,24-trien-3beta-ol => 14-Demethyllanosterol. 14-Demethyllanosterol + NADP+ <=> 4,4-Dimethyl-5alpha-cholesta-8,14,24-trien-3beta-ol + NADPH + H+ (R05639, EC 1.3.1.70). Catalysed by Delta14-sterol reductase: tm7sf2 (137029660); Delta14-sterol reductase (lamin-B receptor): lbr (137019098).
(7) 14-Demethyllanosterol => 4alpha-Methylzymosterol-4-carboxylate. 14-Demethyllanosterol + 6 Ferrocytochrome b5 + 3 Oxygen + 6 H+ <=> 4alpha-Methylzymosterol-4-carboxylate + 6 Ferricytochrome b5 + 4 H2O (R07509, EC 1.14.18.9). Catalysed by methylsterol monooxygenase: msmo1 (137032757).
(8) 4alpha-Methylzymosterol-4-carboxylate => 3-Keto-4-methylzymosterol. 4alpha-Methylzymosterol-4-carboxylate + NADP+ <=> 3-Keto-4-methylzymosterol + NADPH + H+ + CO2 (R07494, EC 1.1.1.170). Catalysed by sterol-4alpha-carboxylate 3-dehydrogenase (decarboxylating): nsdhl (137030417).
(9) 3-Keto-4-methylzymosterol => 4alpha-Methylzymosterol. 3-Keto-4-methylzymosterol + NADPH + H+ <=> 4alpha-Methylzymosterol + NADP+ (R07495, EC 1.1.1.270). Catalysed by 17beta-estradiol 17-dehydrogenase / 3beta-hydroxysteroid 3-dehydrogenase: hsd17b7 (137011003).
(10) 4alpha-Methylzymosterol => 4alpha-Carboxy-5alpha-cholesta-8,24-dien-3beta-ol. 4alpha-Methylzymosterol + 6 Ferrocytochrome b5 + 3 Oxygen + 6 H+ <=> 4alpha-Carboxy-5alpha-cholesta-8,24-dien-3beta-ol + 6 Ferricytochrome b5 + 4 H2O (R12403, EC 1.14.18.9). Catalysed by methylsterol monooxygenase: msmo1.
(11) 4alpha-Carboxy-5alpha-cholesta-8,24-dien-3beta-ol => Zymosterone. 4alpha-Carboxy-5alpha-cholesta-8,24-dien-3beta-ol + NADP+ <=> Zymosterone + NADPH + H+ + CO2 (R12404, EC 1.1.1.170). Catalysed by sterol-4alpha-carboxylate 3-dehydrogenase (decarboxylating): nsdhl.
(12) Zymosterone => Zymosterol. Zymosterone + NADPH + H+ <=> Zymosterol + NADP+ (R12405, EC 1.1.1.270). Catalysed by 17beta-estradiol 17-dehydrogenase / 3beta-hydroxysteroid 3-dehydrogenase: hsd17b7.
(13) Zymosterol <=> 5alpha-Cholest-8-en-3beta-ol. Zymosterol + NADPH + H+ <=> 5alpha-Cholest-8-en-3beta-ol + NADP+ (R07498, EC 1.3.1.72). Catalysed by Delta24-sterol reductase: dhcr24 (137019399).
(14) 5alpha-Cholest-8-en-3beta-ol => Lathosterol. Lathosterol <=> 5alpha-Cholest-8-en-3beta-ol (R03353, EC 5.3.3.5). Catalysed by cholestenol Delta-isomerase: ebp (137009499).
(15) Lathosterol => 7-Dehydrocholesterol. Lathosterol + 2 Ferrocytochrome b5 + Oxygen + 2 H+ <=> 7-Dehydrocholesterol + 2 Ferricytochrome b5 + 2 H2O (R07215, EC 1.14.19.20). Catalysed by Delta7-sterol 5-desaturase: sc5d (137012921).
(16) 7-Dehydrocholesterol => Cholesterol. Cholesterol + NAD+ <=> 7-Dehydrocholesterol + NADH + H+ (R01451, EC 1.3.1.21). Catalysed by 7-dehydrocholesterol reductase: dhcr7 (137030922). Alternatively: Cholesterol + NADP+ <=> 7-Dehydrocholesterol + NADPH + H+ (R01456, EC 1.3.1.21). Catalysed by 7-dehydrocholesterol reductase: dhcr7.

Reaction sequence 2
(1) 7-Dehydrocholesterol => Vitamin D3. 7-Dehydrocholesterol + hn <=> Vitamin D3 (R03311). Non-enzymatic.
(2) Vitamin D3 => Calcidiol. Calcidiol + [Oxidized NADPH---hemoprotein reductase] + H2O <=> Vitamin D3 + [Reduced NADPH---hemoprotein reductase] + Oxygen (R03611, EC 1.14.14.24). Catalysed by vitamin D 25-hydroxylase: cyp2r1 (137030524).
(3) Calcidiol => Calcitriol. Calcidiol + 2 Reduced adrenal ferredoxin + 2 H+ + Oxygen <=> Calcitriol + Oxidized adrenal ferredoxin + H2O (R03610, EC 1.14.15.18). Catalysed by calcidiol 1-monooxygenase (25-hydroxyvitamin D3 1alpha-hydroxylase): cyp27b1 (137021300).

Further reactions
- Obtusifoliol => 4alpha-Methyl-5alpha-ergosta-8,14,24(28)-trien-3beta-ol. Obtusifoliol + 3 [Reduced NADPH---hemoprotein reductase] + 3 Oxygen <=> 4alpha-Methyl-5alpha-ergosta-8,14,24(28)-trien-3beta-ol + Formate + 3 [Oxidized NADPH---hemoprotein reductase] + 4 H2O (R05731, EC 1.14.14.154). Catalysed by sterol 14alpha-demethylase: cyp51a1.
- 4alpha-Methyl-5alpha-ergosta-8,14,24(28)-trien-3beta-ol => 4alpha-Methylfecosterol. 4alpha-Methyl-5alpha-ergosta-8,14,24(28)-trien-3beta-ol + NADPH + H+ <=> 4alpha-Methylfecosterol + NADP+ (R07483, EC 1.3.1.70). Catalysed by Delta14-sterol reductase: tm7sf2.
- 4alpha-Methylfecosterol <=> 24-Methylenelophenol (R07484, EC 5.3.3.5). Catalysed by cholestenol Delta-isomerase: ebp.
- Delta7-Avenasterol => 5-Dehydroavenasterol. Delta7-Avenasterol + 2 Ferrocytochrome b5 + Oxygen + 2 H+ <=> 5-Dehydroavenasterol + 2 Ferricytochrome b5 + 2 H2O (R07486, EC 1.14.19.20). Catalysed by Delta7-sterol 5-desaturase: sc5d.
- 5-Dehydroavenasterol <=> Isofucosterol (R07487, EC 1.3.1.21). Catalysed by 7-dehydrocholesterol reductase: dhcr7.
- Isofucosterol => beta-Sitosterol. Isofucosterol + NADPH + H+ <=> beta-Sitosterol + NADP+ (R07488, EC 1.3.1.-). Catalysed by Delta24-sterol reductase: dhcr24.
- Episterol => 5-Dehydroepisterol. Episterol + 2 Ferrocytochrome b5 + Oxygen + 2 H+ <=> 5-Dehydroepisterol + 2 Ferricytochrome b5 + 2 H2O (R07491, EC 1.14.19.20). Catalysed by Delta7-sterol 5-desaturase: sc5d.
- 5-Dehydroepisterol <=> 24-Methylenecholesterol (R07492, EC 1.3.1.21). Catalysed by 7-dehydrocholesterol reductase: dhcr7.
- 24-Methylenecholesterol => Campesterol. 24-Methylenecholesterol + NADPH + H+ <=> Campesterol + NADP+ (R07493, EC 1.3.1.-). Catalysed by Delta24-sterol reductase: dhcr24.
- Episterol => 5,7,24(28)-Ergostatrienol. Episterol + 2 Ferrocytochrome b5 + Oxygen + 2 H+ <=> 5,7,24(28)-Ergostatrienol + 2 Ferricytochrome b5 + 2 H2O (R07505). Catalysed by Delta7-sterol 5-desaturase: sc5d.
- 24-Methylenecholesterol => 24-epi-Campesterol. 24-Methylenecholesterol + NADPH + H+ <=> 24-epi-Campesterol + NADP+ (R11096, EC 1.3.1.-). Catalysed by Delta24-sterol reductase: dhcr24.
- Lanosterol <=> 24,25-Dihydrolanosterol. Lanosterol + NADPH + H+ <=> 24,25-Dihydrolanosterol + NADP+ (R03689, EC 1.3.1.72). Catalysed by Delta24-sterol reductase: dhcr24.
- Lanosterol => 4,4-Dimethyl-5alpha-cholesta-8,14,24-trien-3beta-ol. Lanosterol + 6 Reduced ferredoxin + 6 H+ + 3 Oxygen <=> 4,4-Dimethyl-5alpha-cholesta-8,14,24-trien-3beta-ol + Formate + 6 Oxidized ferredoxin + 4 H2O (R12323, EC 1.14.15.36). Catalysed by sterol 14alpha-demethylase: cyp51a1.
- 14-Demethyllanosterol <=> 4,4-Dimethyl-5alpha-cholesta-8-en-3beta-ol. 14-Demethyllanosterol + NADPH + H+ <=> 4,4-Dimethyl-5alpha-cholesta-8-en-3beta-ol + NADP+ (R07499, EC 1.3.1.72). Catalysed by Delta24-sterol reductase: dhcr24.
- Zymosterol <=> 5alpha-Cholesta-7,24-dien-3beta-ol (R04804, EC 5.3.3.5). Catalysed by cholestenol Delta-isomerase: ebp.
- 7-Dehydrodesmosterol <=> 7-Dehydrocholesterol. 7-Dehydrodesmosterol + NADPH + H+ <=> 7-Dehydrocholesterol + NADP+ (R07507, EC 1.3.1.72). Catalysed by Delta24-sterol reductase: dhcr24.
- Lathosterol <=> 5alpha-Cholesta-7,24-dien-3beta-ol. Lathosterol + NADP+ <=> 5alpha-Cholesta-7,24-dien-3beta-ol + NADPH + H+ (R05703, EC 1.3.1.72). Catalysed by Delta24-sterol reductase: dhcr24.
- Cholesterol <=> Desmosterol. Cholesterol + NADP+ <=> Desmosterol + H+ + NADPH (R01457, EC 1.3.1.72). Catalysed by Delta24-sterol reductase: dhcr24.
- Cholesterol <=> Cholesterol ester. Acyl-CoA + Cholesterol <=> CoA + Cholesterol ester (R01461, EC 2.3.1.26). Catalysed by sterol O-acyltransferase: soat2 (137011089), soat1 (137026923).
- Cholesterol ester => Cholesterol. Cholesterol ester + H2O <=> Cholesterol + Fatty acid (R01462, EC 3.1.1.13). Catalysed by lysosomal acid lipase/cholesteryl ester hydrolase: lipf (137007872); bile salt-stimulated lipase: 137013328.
- Calcidiol => Secalciferol. Calcidiol + 2 Reduced adrenal ferredoxin + 2 H+ + Oxygen <=> Secalciferol + 2 Oxidized adrenal ferredoxin + H2O (R09516, EC 1.14.15.16). Catalysed by vitamin D3 24-hydroxylase: cyp24a1 (137011374).
- Calcitriol => Calcitetrol. Calcitriol + 2 Reduced adrenal ferredoxin + 2 H+ + Oxygen <=> Calcitetrol + 2 Oxidized adrenal ferredoxin + H2O (R09515, EC 1.14.15.16). Catalysed by vitamin D3 24-hydroxylase: cyp24a1.

The pathway described above: Steroid biosynthesis - Chanodichthys erythropterus (predatory carp)
KEGG pathway cery00100
Class: Metabolism > Lipid metabolism

Modules complete in this genome
- Cholecalciferol biosynthesis (M00103)
- Cholesterol biosynthesis, FPP => cholesterol (M00101)
